One subsystem of EMBL GEMs Sphingopyxis granuli TFA, a genome-scale metabolic model of Sphingopyxis granuli TFA: 20 reactions and 14 genes.
The model file names no subsystems; reactions are grouped by the subsystem or pathway that their identifiers have in BiGG, VMH, KEGG or MetaCyc, so a group may be only a fragment of its pathway.

reaction | equation | compartment | EC | gene rule | PMID
3-methylbutanoic acid transport via diffusion (extracellular to periplasm) | 3-Methylbutanoic acid [extracellular space] <=> 3-Methylbutanoic acid [periplasm] | several | - | WP_067181012.1 | -
4-hydroxybenzaldehyde transport via diffusion (extracellular to periplasm) | 4-Hydroxybenzaldehyde [extracellular space] <=> 4-Hydroxybenzaldehyde [periplasm] | several | - | WP_067181012.1 | -
4-Hydroxybenzoate transport (extracellular) | 4-Hydroxybenzoate [extracellular space] <=> 4-Hydroxybenzoate [periplasm] | several | - | WP_067181012.1 | -
Arsenate transporter (extracellular to periplasm) | Arsenate [extracellular space] <=> Arsenate [periplasm] | several | - | WP_067181012.1 | -
Butanol transport via diffusion (extracellular to periplasm) | Butanol [extracellular space] <=> Butanol [periplasm] | several | - | WP_067181012.1 | -
Benzyl alcohol transport via diffusion (extraorganism to periplasm) | Benzyl alcohol [periplasm] <=> Benzyl alcohol [extracellular space] | several | - | WP_067181012.1 | -
Benzoate transport via diffusion (extracellular to periplasm) | Benzoate [extracellular space] <=> Benzoate [periplasm] | several | - | WP_067181012.1 | -
Catechol transport via diffusion  extracellular to periplasm | Catechol [extracellular space] <=> Catechol [periplasm] | several | - | - | -
Fe-enterobactin transport via ton system (extracellular) | Fe-enterobactin [extracellular space] + H+ [periplasm] => H+ [cytosol] + Fe-enterobactin [periplasm] | several | - | (WP_067110071.1 and WP_067180201.1 and WP_067181655.1 and WP_067181657.1) or (WP_067180201.1 and WP_067181655.1 and WP_067181657.1 and WP_067182671.1) or (WP_067180201.1 and WP_067181655.1 and WP_067181657.1 and WP_067185529.1) | -
Guanine transport via diffusion (extracellular to periplasm) | Guanine [extracellular space] <=> Guanine [periplasm] | several | - | WP_067181012.1 | -
4-hydroxyphenylacetate transport via diffusion (extracellular to periplasm) | 4-Hydroxyphenylacetate [extracellular space] <=> 4-Hydroxyphenylacetate [periplasm] | several | - | - | -
Isobutyrate transport via diffusion (extracellular to periplasm) | Isobutyrate [extracellular space] <=> Isobutyrate [periplasm] | several | - | WP_067181012.1 | -
Oxalate:Formate antiporter (extracellular to periplasm) | Oxalate [extracellular space] <=> Oxalate [periplasm] | several | - | WP_067181012.1 | -
P Xylt1 | P-methyltoluene [extracellular space] <=> P-methyltoluene [periplasm] | several | - | - | -
Salmochelin S4 Fe III transport via ton system extracellular | H+ [periplasm] + Salmochelin-S4-Fe-III [extracellular space] => H+ [cytosol] + Salmochelin-S4-Fe-III [periplasm] | several | - | (WP_067110071.1 and WP_067180201.1 and WP_067181655.1 and WP_067181657.1) or (WP_067179781.1 and WP_067180201.1 and WP_067181655.1 and WP_067181657.1) or (WP_067180201.1 and WP_067181655.1 and WP_067181657.1 and WP_067185529.1) or (WP_067180201.1 and WP_067181655.1 and WP_067181657.1 and WP_067186282.1) or (WP_067180201.1 and WP_067181655.1 and WP_067181657.1 and WP_067186430.1) | -
Toluene  outer membrane porin transport | Toluene [extracellular space] <=> Toluene [periplasm] | several | - | WP_067181012.1 | -
Novobiocin transport via diffusion (extracellular to periplasm) | Novobiocin [extracellular space] <=> Novobiocin [periplasm] | several | - | none (spontaneous) | -
Novobiocin transport via TolC system | H+ [periplasm] + Novobiocin [periplasm] => H+ [cytosol] + Novobiocin [extracellular space] | several | - | (WP_067186237.1 and WP_067186504.1 and WP_067186506.1) or (WP_067186504.1 and WP_067186506.1 and WP_067186649.1) | -
Rifampin transport via diffusion (extracellular to periplasm) | Rifampin [extracellular space] <=> Rifampin [periplasm] | several | - | none (spontaneous) | -
Rifampin transport via TolC system | H+ [periplasm] + Rifampin [periplasm] => H+ [cytosol] + Rifampin [extracellular space] | several | - | (WP_067186237.1 and WP_067186504.1 and WP_067186506.1) or (WP_067186504.1 and WP_067186506.1 and WP_067186649.1) | -

Genes: WP_067181012.1, WP_067110071.1, WP_067180201.1, WP_067181655.1, WP_067181657.1, WP_067182671.1, WP_067185529.1, WP_067186237.1, WP_067186504.1, WP_067186506.1, WP_067186649.1, WP_067179781.1, WP_067186282.1, WP_067186430.1

Subsystem: Transport, Outer Membrane